One subsystem of Gut microbiome atlas model msp_0440, a genome-scale metabolic model of unclassified Roseburia (metagenomic species pangenome msp_0440): 66 reactions.
The model file names no subsystems; reactions are grouped by the subsystem or pathway that their identifiers have in BiGG, VMH, KEGG or MetaCyc, so a group may be only a fragment of its pathway.

1. ATP phosphohydrolase (protein-secreting), EC 3.6.1.3, 3.6.1.5, 3.6.1.8, 3.6.1.15, 3.6.3.1, 3.6.3.2, 3.6.3.3, 3.6.3.4, 3.6.3.5, 3.6.3.6, 3.6.3.7, 3.6.3.8, 3.6.3.9, 3.6.3.10, 3.6.3.11, 3.6.3.12, 3.6.3.14, 3.6.3.15, 3.6.3.16, 3.6.3.17, 3.6.3.18, 3.6.3.19, 3.6.3.20, 3.6.3.21, 3.6.3.22, 3.6.3.23, 3.6.3.24, 3.6.3.25, 3.6.3.26, 3.6.3.27, 3.6.3.28, 3.6.3.29, 3.6.3.30, 3.6.3.31, 3.6.3.32, 3.6.3.33, 3.6.3.34, 3.6.3.35, 3.6.3.36, 3.6.3.37, 3.6.3.38, 3.6.3.39, 3.6.3.40, 3.6.3.41, 3.6.3.42, 3.6.3.43, 3.6.3.44, 3.6.3.46, 3.6.3.47, 3.6.3.48, 3.6.3.49, 3.6.3.50, 3.6.3.51, 3.6.3.52, 3.6.3.53, 3.6.4.1, 3.6.4.2, 3.6.4.3, 3.6.4.4, 3.6.4.5, 3.6.4.6, 3.6.4.7, 3.6.4.8, 3.6.4.9, 3.6.4.10, 3.6.4.11, 3.6.1.-
   H2O + ATP -> ADP + Phosphate + H+  (cytosol)

2. ATP pyrophosphate-lyase (cyclizing), EC 4.6.1.1
   ATP -> PPi + cAMP  (cytosol)

3. Adenosine 3',5'-phosphate 5'-nucleotidohydrolase, EC 3.1.4.17
   H2O + cAMP -> AMP  (cytosol)

4. ATP:AMP phosphotransferase, EC 2.7.4.3
   ATP + AMP <-> 2 ADP  (cytosol)

5. ATP:carbamate phosphotransferase, EC 2.7.2.2
   ATP + CO2 + NH3 <-> ADP + H+ + Carbamoylphosphate  (cytosol)

6. AMP phosphoribohydrolase, EC 3.2.2.4
   H2O + AMP <-> ribose-5-phosphate + Adenine  (cytosol)

7. AMP:pyrophosphate phosphoribosyltransferase, EC 2.4.2.7, 2.4.2.8
   PRPP + Adenine -> PPi + AMP  (cytosol)

8. Adenosine:orthophosphate ribosyltransferase, EC 2.4.2.1
   Phosphate + H+ + Adenosine <-> Adenine + Ribose 1-phosphate  (cytosol)

9. Deoxyadenosine:orthophosphate ribosyltransferase, EC 2.4.2.1, 2.4.2.4
   Phosphate + H+ + Deoxyadenosine <-> Adenine + deoxyribose-1-phosphate  (cytosol)

10. Deoxyguanosine:orthophosphate ribosyltransferase, EC 2.4.2.1, 2.4.2.4
   Phosphate + H+ + Deoxyguanosine <-> Guanine + deoxyribose-1-phosphate  (cytosol)

11. GMP:pyrophosphate phosphoribosyltransferase, EC 2.4.2.7, 2.4.2.8, 2.4.2.22
   PRPP + Guanine -> PPi + GMP  (cytosol)

12. ATP:(d)GMP phosphotransferase, EC 2.7.4.8
   ATP + GMP <-> ADP + GDP  (cytosol)

13. Guanosine 5'-monophosphate phosphohydrolase, EC 3.1.3.5, 3.1.3.5
   H2O + GMP -> Phosphate + H+ + Guanosine  (cytosol)

14. guanosine:orthophosphate ribosyltransferase, EC 2.4.2.1, 2.4.2.15
   Phosphate + H+ + Guanosine <-> Guanine + Ribose 1-phosphate  (cytosol)

15. inosine:orthophosphate ribosyltransferase, EC 2.4.2.1, 2.4.2.15
   Phosphate + H+ + Inosine <-> HYXN + Ribose 1-phosphate  (cytosol)

16. IMP:pyrophosphate phosphoribosyltransferase, EC 2.4.2.8
   PRPP + HYXN -> PPi + IMP  (cytosol)

17. Inosine 5'-monophosphate phosphohydrolase, EC 3.1.3.5, 3.1.3.5
   H2O + IMP -> Phosphate + H+ + Inosine  (cytosol)

18. IMP 1,2-hydrolase (decyclizing), EC 3.5.4.10
   H2O + IMP <-> FAICAR  (cytosol)

19. IMP:NAD+ oxidoreductase, EC 1.1.1.205
   H2O + NAD + IMP <-> NADH + H+ + XMP  (cytosol)

20. Xanthosine-5'-phosphate:ammonia ligase (AMP-forming), EC 6.3.4.1, 6.3.5.2
   ATP + NH3 + XMP <-> PPi + AMP + H+ + GMP  (cytosol)

21. Xanthosine-5'-phosphate:L-glutamine amido-ligase (AMP-forming), EC 6.3.5.2
   H2O + ATP + L-Glutamine + XMP -> PPi + AMP + L-Glutamate + H+ + GMP  (cytosol)

22. Xanthosine 5'-phosphate phosphohydrolase, EC 3.1.3.5, 3.1.3.5
   H2O + XMP -> Phosphate + H+ + Xanthosine  (cytosol)

23. Xanthosine:orthophosphate ribosyltransferase, EC 2.4.2.1
   Phosphate + H+ + Xanthosine <-> XAN + Ribose 1-phosphate  (cytosol)

24. Xanthine:NAD+ oxidoreductase, EC 1.17.1.4, 1.1.1.204
   H2O + NAD + HYXN <-> NADH + H+ + XAN  (cytosol)

25. xanthine:NAD+ oxidoreductase, EC 1.17.1.4, 1.1.1.204
   H2O + NAD + XAN -> NADH + H+ + Urate  (cytosol)

26. XMP:pyrophosphate phosphoribosyltransferase, EC 2.4.2.22, 2.4.2.8
   PRPP + XAN -> PPi + XMP  (cytosol)

27. IMP:L-aspartate ligase (GDP-forming), EC 6.3.4.4
   GTP + L-Aspartate + IMP <-> Phosphate + GDP + 2 H+ + Adenylosuccinate  (cytosol)

28. N6-(1,2-Dicarboxyethyl)AMP AMP-lyase, EC 4.3.2.2
   Adenylosuccinate <-> AMP + Fumarate  (cytosol)

29. 1-(5'-Phosphoribosyl)-5-amino-4-(N-succinocarboxamide)-imidazole, EC 4.3.2.2
   SAICAR <-> Fumarate + AICAR  (cytosol)

30. 10-Formyltetrahydrofolate:5'-phosphoribosyl-5-amino-4-, EC 2.1.2.3
   10-Formyltetrahydrofolate + AICAR -> Tetrahydrofolate + FAICAR  (cytosol)

31. Deoxyinosine:orthophosphate ribosyltransferase, EC 2.4.2.1, 2.4.2.4
   Phosphate + H+ + Deoxyinosine <-> HYXN + deoxyribose-1-phosphate  (cytosol)

32. Adenosine 5'-monophosphate phosphohydrolase, EC 3.1.3.5, 3.1.3.5
   H2O + AMP -> Phosphate + H+ + Adenosine  (cytosol)

33. P1,P4-Bis(5'-adenosyl) tetraphosphate nucleotidohydrolase, EC 3.6.1.17
   H2O + AppppA -> ATP + AMP  (cytosol)

34. Guanosine-3',5'-bis(diphosphate) 3'-pyrophosphohydrolase, EC 3.1.7.2
   H2O + Guanosine 3',5'-bis(diphosphate) -> PPi + GDP  (cytosol)

35. Guanosine 5'-triphosphate pyrophosphohydrolase, EC 3.6.1.8, 3.6.1.19
   H2O + GTP -> PPi + GMP  (cytosol)

36. ATP:GTP 3'-pyrophosphotransferase, EC 2.7.6.5
   ATP + GTP -> AMP + Guanosine 5'-triphosphate,3'-diphosphate  (cytosol)

37. GTP:pyruvate O2-phosphotransferase, EC 2.7.1.40
   GDP + Phosphoenolpyruvate -> Pyruvate + GTP  (cytosol)

38. GTP pyrophosphate-lyase (cyclizing), EC 4.6.1.1, 4.6.1.2
   GTP -> PPi + cGMP  (cytosol)

39. ATP:sulfate adenylyltransferase, EC 2.7.7.4
   ATP + Sulfate + H+ -> PPi + APS  (cytosol)

40. ATP:adenylylsulfate 3'-phosphotransferase, EC 2.7.1.25
   ATP + APS -> ADP + 3-phosphoadenylylsulfate  (cytosol)

41. Inosine 5'-triphosphate pyrophosphohydrolase, EC 3.6.1.8, 3.6.1.19
   H2O + ITP -> PPi + IMP  (cytosol)

42. ADPribose ribophosphohydrolase, EC 3.6.1.13
   H2O + ADPribose -> AMP + ribose-5-phosphate  (cytosol)

43. 5-Phosphoribosylamine:pyrophosphate phosphoribosyltransferase, EC 2.4.2.14
   H2O + L-Glutamine + PRPP -> PPi + L-Glutamate + 5-Phosphoribosylamine  (cytosol)

44. 5-Phospho-D-ribosylamine:glycine ligase (ADP-forming), EC 6.3.4.13
   ATP + Glycine + 5-Phosphoribosylamine -> ADP + Phosphate + H+ + GAR  (cytosol)

45. 10-Formyltetrahydrofolate:5'-phosphoribosylglycinamide, EC 2.1.2.2
   10-Formyltetrahydrofolate + GAR -> H+ + Tetrahydrofolate + N-Formyl-GAR  (cytosol)

46. 5'-Phosphoribosylformylglycinamide:L-glutamine amido-ligase, EC 6.3.5.3
   H2O + ATP + L-Glutamine + N-Formyl-GAR -> ADP + Phosphate + L-Glutamate + H+ + 5'-Phosphoribosylformylglycinamidine  (cytosol)

47. 2-(Formamido)-N1-(5-phosphoribosyl)acetamidine cyclo-ligase, EC 6.3.3.1
   ATP + 5'-Phosphoribosylformylglycinamidine <-> ADP + Phosphate + H+ + AIR  (cytosol)

48. P1,P4-Bis(5'-nucleosyl)-tetraphosphate nucleotidohydrolase, EC 3.6.1.17
   H2O + GppppG -> GTP + GMP  (cytosol)

49. P1,P4-Bis(5'-nucleosyl)-tetraphosphate nucleotidohydrolase, EC 3.6.1.17
   H2O + XppppX -> XMP + XTP  (cytosol)

50. XTP pyrophosphohydrolase, EC 3.6.1.19
   H2O + XTP -> PPi + XMP  (cytosol)

51. 2'-Deoxyinosine-5'-triphosphate pyrophosphohydrolase, EC 3.6.1.19
   H2O + dITP -> PPi + dIMP  (cytosol)

52. 2',3'-Cyclic AMP 3'-nucleotidohydrolase, EC 3.1.4.16
   H2O + 2',3'-Cyclic AMP -> 3'-AMP  (cytosol)

53. 3'-Adenosine monophosphate phosphohydrolase, EC 3.1.3.6
   H2O + 3'-AMP -> Phosphate + H+ + Adenosine  (cytosol)

54. 1-(5'-Phosphoribosyl)-5-amino-4-imidazolecarboxamide:pyrophosphate, EC 2.4.2.7
   PRPP + 5-Amino-4-imidazolecarboxyamide -> PPi + AICAR  (cytosol)

55. 1-(5-Phosphoribosyl)-5-amino-4-carboxyimidazole:L-aspartate ligase, EC 6.3.2.6
   ATP + L-Aspartate + 5'-Phosphoribosyl-4-carboxy-5-aminoimidazole -> ADP + Phosphate + 2 H+ + SAICAR  (cytosol)

56. 2',3'-Cyclic GMP 3'-nucleotidohydrolase, EC 3.1.4.16
   H2O + 2',3'-Cyclic GMP -> Gp  (cytosol)

57. Guanosine 3'-phosphate phosphohydrolase, EC 3.1.3.6
   H2O + Gp -> Phosphate + H+ + Guanosine  (cytosol)

58. 5-carboxyamino-1-(5-phospho-D-ribosyl)imidazole carboxymutase, EC 5.4.99.18
   5'-Phosphoribosyl-4-carboxy-5-aminoimidazole -> H+ + 5-phosphoribosyl-5-carboxyaminoimidazole  (cytosol)

59. Ribonucleotide reductase: GTP, EC 1.17.4.2
   GTP + trdrd -> H2O + dGTP + trdox  (cytosol)

60. 2'-Deoxyguanosine 5'-triphosphate pyrophosphohydrolase, EC 3.6.1.19
   H2O + dGTP -> PPi + dGMP  (cytosol)

61. 2'-Deoxyguanosine 5'-monophosphate phosphohydrolase, EC 3.1.3.5, 3.1.3.5
   H2O + dGMP -> Phosphate + H+ + Deoxyguanosine  (cytosol)

62. dGTP triphosphohydrolase, EC 3.1.5.1
   H+ + Deoxyguanosine + Triphosphate -> H2O + dGTP  (cytosol)

63. ATP:(d)GMP phosphotransferase, EC 2.7.4.12, 2.7.4.8
   ATP + dGMP <-> ADP + dGDP  (cytosol)

64. dATP:pyruvate O2-phosphotransferase, EC 2.7.1.40
   Phosphoenolpyruvate + dGDP -> Pyruvate + dGTP  (cytosol)

65. (S)-Ureidoglycolate:NAD+ oxidoreductase, EC 1.1.1.154
   NADH + H+ + Oxalurate -> NAD + Ureidoglycolate  (cytosol)

66. (S)-Ureidoglycolate:NADP+ oxidoreductase, EC 1.1.1.154
   NADP + Ureidoglycolate <-> NADPH + H+ + Oxalurate  (cytosol)

Subsystem: Purine metabolism